MapMan bin: RNA processing > organelle machinery > RNA modification > C-to-U RNA editing > PPR-type RNA editing factor activities > RNA editing factor (MEF29)
Species: Brassica rapa
Database: MapMan bin assignment (PLAZA 5.0)
Identifier: 16.11.3.3.4.22
Parent bin: RNA processing > organelle machinery > RNA modification > C-to-U RNA editing > PPR-type RNA editing factor activities

Genes assigned to this bin (2):
- BraA01t00690Z
- BraA03t15066Z
